Tryptophan Metabolism (SMP0644541, PW684886)

Organism: Bacteroides finegoldii DSM 17565
Category: Metabolite Pathway / Metabolic
Propagated by homology from SMP0000835

Summary:
The biosynthesis of L-tryptophan begins with L-glutamine interacting with a chorismate through a anthranilate synthase which results in a L-glutamic acid, a pyruvic acid, a hydrogen ion and a 2-aminobenzoic acid. The aminobenzoic acid interacts with a phosphoribosyl pyrophosphate through an anthranilate synthase component II resulting in a pyrophosphate and a N-(5-phosphoribosyl)-anthranilate. The latter compound is then metabolized by an indole-3-glycerol phosphate synthase / phosphoribosylanthranilate isomerase resulting in a 1-(o-carboxyphenylamino)-1-deoxyribulose 5'-phosphate. This compound then interacts with a hydrogen ion through a indole-3-glycerol phosphate synthase / phosphoribosylanthranilate isomerase resulting in the release of carbon dioxide, a water molecule and a (1S,2R)-1-C-(indol-3-yl)glycerol 3-phosphate. The latter compound then interacts with a D-glyceraldehyde 3-phosphate and an Indole. The indole interacts with an L-serine through a tryptophan synthase, β subunit dimer resulting in a water molecule and an L-tryptophan. The metabolism of L-tryptophan starts with L-tryptophan being dehydrogenated by a tryptophanase / L-cysteine desulfhydrase resulting in the release of a hydrogen ion, an Indole and a 2-aminoacrylic acid. The latter compound is isomerized into a 2-iminopropanoate. This compound then interacts with a water molecule and a hydrogen ion spontaneously resulting in the release of an Ammonium and a pyruvic acid. The pyruvic acid then interacts with a coenzyme A through a NAD driven pyruvate dehydrogenase complex resulting in the release of a NADH, a carbon dioxide and an Acetyl-CoA

Compounds and other labels in the diagram:
(1S,2R)-1-C-(indol-3-yl)glycerol 3-phosphate; 1-(o-carboxyphenylamino)-1'-deoxyribulose 5'-phosphate; 2-Aminoacrylic acid; 2-Aminobenzoic acid; 2-iminopropanoate; Acetyl-CoA; Ammonium; Anthranilate phosphoribosyltransferase; Anthranilate synthase component 1; Chorismate; D-Glutamine; D-Glyceraldehyde 3-phosphate; Indole; L-Glutamic acid; L-Glutamine; L-Serine; L-Tryptophan;  N-(5-phosphoribosyl)-anthranilate; NAD; NADH; Phosphoribosyl pyrophosphate; Protein; Pyruvic acid

Reactions among these elements:
1. 2-Aminoacrylic acid => 2-iminopropanoate
2. 2-iminopropanoate + Water + Hydrogen Ion => Ammonium + Pyruvic acid
3. 2-Aminobenzoic acid + Phosphoribosyl pyrophosphate => Pyrophosphate +  N-(5-phosphoribosyl)-anthranilate; catalyst: Anthranilate phosphoribosyltransferase